MapMan bin: Cellular respiration > oxidative phosphorylation > cytochrome c oxidase complex > core components > component COX1
Species: Oryza sativa Kitaake
Database: MapMan bin assignment (PLAZA 5.0)
Identifier: 2.4.5.1.1
Parent bin: Cellular respiration > oxidative phosphorylation > cytochrome c oxidase complex > core components

Genes assigned to this bin (2):
- OsKitaake12g149000
- OsKitaake12g149601
